Cellular respiration > glycolysis > cytosolic glycolysis > glyceraldehyde 3-phosphate dehydrogenase activities
Lotus japonicus, MapMan bin assignment (MapMan store resource 543)

Identifier: 2.1.1.4
Parent bin: Cellular respiration > glycolysis > cytosolic glycolysis
Child terms with annotated genes: Cellular respiration > glycolysis > cytosolic glycolysis > glyceraldehyde 3-phosphate dehydrogenase activities > NAD-dependent glyceraldehyde 3-phosphate dehydrogenase (3); Cellular respiration > glycolysis > cytosolic glycolysis > glyceraldehyde 3-phosphate dehydrogenase activities > NADP-dependent glyceraldehyde 3-phosphate dehydrogenase (3)

Cellular respiration > glycolysis > cytosolic glycolysis > glyceraldehyde 3-phosphate dehydrogenase activities > NAD-dependent glyceraldehyde 3-phosphate dehydrogenase (3):
- lotjagi6g1v0100900
- lotjagi4g1v0223800
- lotjagi2g1v0082700

Cellular respiration > glycolysis > cytosolic glycolysis > glyceraldehyde 3-phosphate dehydrogenase activities > NADP-dependent glyceraldehyde 3-phosphate dehydrogenase (3):
lotjagi4g1v0286700, lotjagi5g1v0054400, lotjagi6g1v0205000
